Glycolysis in Paracoccus sphaerophysae

Class: Carbohydrate degradation. Proteins placed by automatic annotation (unreviewed entries).

Sub-pathway: D-glyceraldehyde 3-phosphate and glycerone phosphate from D-glucose
Step 2 of 4: glucose-6-phosphate isomerase (EC 5.3.1.9). Genes: pgi (IC63_02325, A0A099FGI7)
  alpha-D-glucose 6-phosphate = beta-D-fructose 6-phosphate [RHEA:11816]

Sub-pathway: D-glyceraldehyde 3-phosphate from glycerone phosphate
Step 1 of 1: triose-phosphate isomerase (EC 5.3.1.1). Genes: tpiA (IC63_08260, A0A099F9T6)
  D-glyceraldehyde 3-phosphate = dihydroxyacetone phosphate [RHEA:18585]

Sub-pathway: pyruvate from D-glyceraldehyde 3-phosphate
Step 2 of 5: phosphoglycerate kinase (EC 2.7.2.3). Genes: pgk (IC63_03455, A0A099FEA8)
  (2R)-3-phosphoglycerate + ATP = (2R)-3-phospho-glyceroyl phosphate + ADP [RHEA:14801]
Step 3 of 5: phosphoglycerate mutase (2,3-diphosphoglycerate-dependent) (EC 5.4.2.11); phosphoglycerate mutase (2,3-diphosphoglycerate-independent) (EC 5.4.2.12). Genes: gpmI (IC63_15340, A0A099EUQ3)
  (2R)-2-phosphoglycerate = (2R)-3-phosphoglycerate [RHEA:15901]
Step 4 of 5: phosphopyruvate hydratase (EC 4.2.1.11). Genes: eno (IC63_05595, A0A099FDG8)
  (2R)-2-phosphoglycerate = phosphoenolpyruvate + H2O [RHEA:10164]
Step 5 of 5: pyruvate kinase (EC 2.7.1.40). Genes: IC63_02770 (A0A099FG28)
  pyruvate + ATP = phosphoenolpyruvate + ADP + H(+) [RHEA:18157]
